Organism: Methylobrevis pamukkalensis. Proteins placed by automatic annotation (unreviewed entries).

Member: cellulose synthase (UDP-forming) (EC 2.4.1.12). Genes: bcsA (A6302_01566, A0A1E3H446)
  [(1->4)-beta-D-glucosyl](n) + UDP-alpha-D-glucose = [(1->4)-beta-D-glucosyl](n+1) + UDP + H(+) [RHEA:19929]
Other members. Genes: A6302_04250 (A0A1E3GY17)

Pathway: bacterial cellulose biosynthesis (glycan metabolism) in Methylobrevis pamukkalensis.
